Organism: Hallella colorans. Proteins placed by automatic annotation (unreviewed entries).

Sub-pathway: D-ribulose 5-phosphate from D-glucose 6-phosphate (oxidative stage)
Step 1 of 3: glucose-6-phosphate dehydrogenase (NADP(+)) (EC 1.1.1.49); glucose-6-phosphate dehydrogenase [NAD(P)(+)] (EC 1.1.1.363). Genes: zwf (C7379_10177, A0A2U0UNT1)
  D-glucose 6-phosphate + NADP(+) = 6-phospho-D-glucono-1,5-lactone + NADPH + H(+) [RHEA:15841]
Step 2 of 3: 6-phosphogluconolactonase (EC 3.1.1.31). Genes: pgl (C7379_10178, A0A2U0UNY1)
  6-phospho-D-glucono-1,5-lactone + H2O = 6-phospho-D-gluconate + H(+) [RHEA:12556]
Step 3 of 3: phosphogluconate dehydrogenase (NADP(+)-dependent, decarboxylating) (EC 1.1.1.44). Genes: C7379_10176 (A0A2U0UNU5)
  6-phospho-D-gluconate + NADP(+) = D-ribulose 5-phosphate + CO2 + NADPH [RHEA:10116]

Pathway: pentose phosphate pathway (carbohydrate degradation) in Hallella colorans.
